Alpha-ribazole biosynthesis in Cupriavidus cauae

Class: Nucleoside biosynthesis. Proteins placed by automatic annotation (unreviewed entries).

Sub-pathway: alpha-ribazole from 5,6-dimethylbenzimidazole
Step 1 of 2: nicotinate-nucleotide--dimethylbenzimidazole phosphoribosyltransferase (EC 2.4.2.21). Genes: cobT (F1599_21275, A0A5M8A6H7)
  5,6-dimethylbenzimidazole + nicotinate beta-D-ribonucleotide = alpha-ribazole 5'-phosphate + nicotinate + H(+) [RHEA:11196]
